A KEGG organism pathway
Organism: Kribbella flavida (Prokaryotes > Bacteria > Actinomycetota > Kribbella)
Derived from the reference map by orthology, which does not show that the pathway is active here.

## Reaction sequence 1
(1) D-Glyceraldehyde 3-phosphate + Pyruvate <=> 1-Deoxy-D-xylulose 5-phosphate. Pyruvate + D-Glyceraldehyde 3-phosphate <=> 1-Deoxy-D-xylulose 5-phosphate + CO2 (R05636, EC 2.2.1.7). Catalysed by 1-deoxy-D-xylulose-5-phosphate synthase: Kfla_3742.
(2) 1-Deoxy-D-xylulose 5-phosphate => 2-C-Methyl-D-erythritol 4-phosphate. 2-C-Methyl-D-erythritol 4-phosphate + NADP+ <=> 1-Deoxy-D-xylulose 5-phosphate + NADPH + H+ (R05688, EC 1.1.1.267). Catalysed by 1-deoxy-D-xylulose-5-phosphate reductoisomerase: Kfla_3014.
(3) 2-C-Methyl-D-erythritol 4-phosphate => 4-(Cytidine 5'-diphospho)-2-C-methyl-D-erythritol. 2-C-Methyl-D-erythritol 4-phosphate + CTP <=> 4-(Cytidine 5'-diphospho)-2-C-methyl-D-erythritol + Diphosphate (R05633, EC 2.7.7.60). Catalysed by 2-C-methyl-D-erythritol 4-phosphate cytidylyltransferase: Kfla_1019.
(4) 4-(Cytidine 5'-diphospho)-2-C-methyl-D-erythritol => 2-Phospho-4-(cytidine 5'-diphospho)-2-C-methyl-D-erythritol. 4-(Cytidine 5'-diphospho)-2-C-methyl-D-erythritol + ATP <=> 2-Phospho-4-(cytidine 5'-diphospho)-2-C-methyl-D-erythritol + ADP (R05634, EC 2.7.1.148). Catalysed by 4-diphosphocytidyl-2-C-methyl-D-erythritol kinase: Kfla_5726.
(5) 2-Phospho-4-(cytidine 5'-diphospho)-2-C-methyl-D-erythritol => 2-C-Methyl-D-erythritol 2,4-cyclodiphosphate. 2-Phospho-4-(cytidine 5'-diphospho)-2-C-methyl-D-erythritol <=> 2-C-Methyl-D-erythritol 2,4-cyclodiphosphate + CMP (R05637, EC 4.6.1.12). Catalysed by 2-C-methyl-D-erythritol 2,4-cyclodiphosphate synthase: Kfla_1020.
(6) 2-C-Methyl-D-erythritol 2,4-cyclodiphosphate => 1-Hydroxy-2-methyl-2-butenyl 4-diphosphate. 2-C-Methyl-D-erythritol 2,4-cyclodiphosphate + 2 Reduced ferredoxin <=> 1-Hydroxy-2-methyl-2-butenyl 4-diphosphate + H2O + 2 Oxidized ferredoxin (R08689, EC 1.17.7.1). Catalysed by (E)-4-hydroxy-3-methylbut-2-enyl-diphosphate synthase: Kfla_3016. Alternatively: 1-Hydroxy-2-methyl-2-butenyl 4-diphosphate + H2O + Oxidized flavodoxin <=> 2-C-Methyl-D-erythritol 2,4-cyclodiphosphate + Reduced flavodoxin (R10859, EC 1.17.7.3). Catalysed by (E)-4-hydroxy-3-methylbut-2-enyl-diphosphate synthase: Kfla_3016.
(7) 1-Hydroxy-2-methyl-2-butenyl 4-diphosphate => Isopentenyl diphosphate. 1-Hydroxy-2-methyl-2-butenyl 4-diphosphate + 2 Reduced ferredoxin + 2 H+ <=> Isopentenyl diphosphate + 2 Oxidized ferredoxin + H2O (R05884, EC 1.17.7.4). Catalysed by 4-hydroxy-3-methylbut-2-en-1-yl diphosphate reductase: Kfla_4244, Kfla_5577.
(8) Isopentenyl diphosphate <=> Dimethylallyl diphosphate (R01123, EC 5.3.3.2). Catalysed by isopentenyl-diphosphate Delta-isomerase: Kfla_1887.

## Reaction sequence 2
(1) Dimethylallyl diphosphate + Isopentenyl diphosphate => Geranyl diphosphate. Dimethylallyl diphosphate + Isopentenyl diphosphate <=> Diphosphate + Geranyl diphosphate (R01658, EC 2.5.1.1). Catalysed by geranylgeranyl diphosphate synthase, type I: Kfla_2857, Kfla_3864, Kfla_4245.
(2) Geranyl diphosphate + Isopentenyl diphosphate => trans,trans-Farnesyl diphosphate. Geranyl diphosphate + Isopentenyl diphosphate <=> Diphosphate + trans,trans-Farnesyl diphosphate (R02003, EC 2.5.1.10). Catalysed by geranylgeranyl diphosphate synthase, type I: Kfla_2857, Kfla_3864, Kfla_4245.
(3) trans,trans-Farnesyl diphosphate + Isopentenyl diphosphate => Geranylgeranyl diphosphate. trans,trans-Farnesyl diphosphate + Isopentenyl diphosphate <=> Diphosphate + Geranylgeranyl diphosphate (R02061, EC 2.5.1.29). Catalysed by geranylgeranyl diphosphate synthase, type I: Kfla_2857, Kfla_3864, Kfla_4245.

## Further reactions
- Acetyl-CoA <=> Acetoacetyl-CoA. 2 Acetyl-CoA <=> CoA + Acetoacetyl-CoA (R00238, EC 2.3.1.9). Catalysed by acetyl-CoA C-acetyltransferase: Kfla_2220, Kfla_3396, Kfla_3679, Kfla_4986.
- Geranyl diphosphate + Isopentenyl diphosphate => 2-cis,6-trans-Farnesyl diphosphate. Geranyl diphosphate + Isopentenyl diphosphate <=> 2-cis,6-trans-Farnesyl diphosphate + Diphosphate (R08528, EC 2.5.1.68). Catalysed by short-chain Z-isoprenyl diphosphate synthase: Kfla_5604, Kfla_6572.
- 2-cis,6-trans-Farnesyl diphosphate => trans,polycis-Polyprenyl diphosphate. 2-cis,6-trans-Farnesyl diphosphate + n Isopentenyl diphosphate <=> n Diphosphate + trans,polycis-Polyprenyl diphosphate (R09731, EC 2.5.1.88). Catalysed by trans,polycis-polyprenyl diphosphate synthase: Kfla_2449.
- 1-Hydroxy-2-methyl-2-butenyl 4-diphosphate => Dimethylallyl diphosphate. Dimethylallyl diphosphate + 2 Oxidized ferredoxin + H2O <=> 1-Hydroxy-2-methyl-2-butenyl 4-diphosphate + 2 Reduced ferredoxin + 2 H+ (R08210, EC 1.17.7.4). Catalysed by 4-hydroxy-3-methylbut-2-en-1-yl diphosphate reductase: Kfla_4244, Kfla_5577.

This pathway is Terpenoid backbone biosynthesis - Kribbella flavida.
KEGG pathway kfl00900
Class: Metabolism > Metabolism of terpenoids and polyketides

## Modules complete in this genome
- C10-C20 isoprenoid biosynthesis, bacteria (M00364)
- C10-C20 isoprenoid biosynthesis, archaea (M00365)
- C5 isoprenoid biosynthesis, non-mevalonate pathway (M00096)
